MapMan bin: Lipid metabolism > lipid degradation > sphingolipid degradation > ceramidase activities > alkaline ceramidase (ACER)
Species: Phyllostachys edulis
Database: MapMan bin assignment (PLAZA 5.0)
Identifier: 5.7.5.2.2
Parent bin: Lipid metabolism > lipid degradation > sphingolipid degradation > ceramidase activities

Genes assigned to this bin (2):
- PH02Gene31911
- PH02Gene37276
